EMBL GEMs Acidihalobacter prosperus V6: Nucleotide Salvage Pathway
Organism: Acidihalobacter prosperus V6
83 reactions and 51 genes.
The model file names no subsystems; reactions are grouped by the subsystem or pathway that their identifiers have in BiGG, VMH, KEGG or MetaCyc, so a group may be only a fragment of its pathway.

1. Adenylate kinase, EC 2.7.4.3
   AMP + ATP <-> 2 ADP  (cytosol)
   Genes: WP_070071995.1

2. Adentylate kinase (GTP), EC 2.7.4.4
   AMP + GTP <-> ADP + GDP  (cytosol)
   Genes: WP_070071995.1

3. Adenylate cyclase, EC 4.6.1.1
   ATP -> CAMP + Diphosphate  (cytosol)
   Genes: WP_083250795.1

4. 3',5'-cyclic-nucleotide phosphodiesterase, EC 3.1.4.53
   CAMP + H2O -> AMP + H+  (cytosol)
   Genes: WP_070071667.1 or WP_070073515.1 or WP_083250599.1

5. Ap4A synthetase, EC 2.7.7
   2 ATP + H+ -> P1,P4-Bis(5'-adenosyl) tetraphosphate + Diphosphate  (cytosol)
   Genes: WP_070072508.1

6. Ap4A hydrolase, EC 3.6.1.41
   P1,P4-Bis(5'-adenosyl) tetraphosphate + H2O -> 2 ADP + 2 H+  (cytosol)
   Genes: WP_070071985.1

7. ATP amine hydrolysis (spontaneous), EC 3.5.4.18
   ATP + H+ + H2O -> ITP + Ammonium  (cytosol)
   Genes: none (spontaneous)

8. Adentylate kinase (ITP)
   AMP + ITP <-> ADP + IDP  (cytosol)
   Genes: WP_070071995.1

9. Nucleoside-triphosphatase (ITP), EC 3.6.1.5
   H2O + ITP -> H+ + IDP + Phosphate  (cytosol)
   Genes: WP_052064082.1

10. Nucleoside triphosphate pyrophosphorylase (itp), EC 3.6.1.8
   H2O + ITP -> H+ + IMP + Diphosphate  (cytosol)
   Genes: WP_070071300.1

11. 5'-nucleotidase (IMP), EC 3.1.3.5
   H2O + IMP -> Inosine + Phosphate  (cytosol)
   Genes: WP_083250732.1

12. Insosine kinase, EC 2.7.1.73
   ATP + Inosine -> ADP + H+ + IMP  (cytosol)

13. Cytosine deaminase, EC 3.5.4.1
   Cytosine + H+ + H2O -> Ammonium + Uracil  (cytosol)
   Genes: WP_070072658.1 or WP_070073524.1

14. Pyrimidine-nucleoside phosphorylase (uracil), EC 2.4.2.3
   Phosphate + Uridine <-> Alpha-D-Ribose 1-phosphate + Uracil  (cytosol)

15. Purine-nucleoside phosphorylase (Adenosine), EC 2.4.2.1
   Adenosine + Phosphate <-> Adenine + Alpha-D-Ribose 1-phosphate  (cytosol)

16. Purine-nucleoside phosphorylase (Guanosine), EC 2.4.2.15
   Guanosine + Phosphate <-> Guanine + Alpha-D-Ribose 1-phosphate  (cytosol)

17. Guanine deaminase, EC 3.5.4.3
   Guanine + H+ + H2O -> Ammonium + Xanthine  (cytosol)
   Genes: WP_070071501.1 or WP_070073527.1

18. Xanthine dehydrogenase, EC 1.17.1.4
   H2O + NAD+ + Xanthine -> H+ + NADH + Urate  (cytosol)
   Genes: WP_070071917.1 or WP_070073905.1

19. Guanine phosphoribosyltransferase, EC 2.4.2.8
   Guanine + 5-Phospho-alpha-D-ribose 1-diphosphate -> GMP + Diphosphate  (cytosol)
   Genes: WP_083250762.1

20. Guanylate kinase (GMP:ATP), EC 2.7.4.8
   ATP + GMP <-> ADP + GDP  (cytosol)
   Genes: WP_070073763.1

21. 5'-nucleotidase (GMP), EC 3.1.3.5
   GMP + H2O -> Guanosine + Phosphate  (cytosol)
   Genes: WP_083250732.1

22. Purine-nucleoside phosphorylase (Deoxyguanosine), EC 2.4.2.4
   Deoxyguanosine + Phosphate <-> 2-Deoxy-D-ribose 1-phosphate + Guanine  (cytosol)

23. Purine-nucleoside phosphorylase (Deoxyinosine), EC 2.4.2.4
   Deoxyinosine + Phosphate <-> 2-Deoxy-D-ribose 1-phosphate + Hypoxanthine  (cytosol)

24. Hypoxanthine dehydrogenase, EC 1.17.1.4
   H2O + Hypoxanthine + NAD+ -> H+ + NADH + Xanthine  (cytosol)
   Genes: WP_070071917.1 or WP_070073905.1

25. Hypoxanthine phosphoribosyltransferase (Hypoxanthine), EC 2.4.2.8
   Hypoxanthine + 5-Phospho-alpha-D-ribose 1-diphosphate -> IMP + Diphosphate  (cytosol)
   Genes: WP_083250762.1

26. Uracil phosphoribosyltransferase, EC 2.4.2.9
   5-Phospho-alpha-D-ribose 1-diphosphate + Uracil -> Diphosphate + UMP  (cytosol)
   Genes: WP_070073631.1 or WP_070073902.1

27. 5'-nucleotidase (UMP), EC 3.1.3.5
   H2O + UMP -> Phosphate + Uridine  (cytosol)
   Genes: WP_070072363.1 or WP_083250732.1

28. UMP kinase, EC 2.7.4.4
   ATP + UMP <-> ADP + UDP  (cytosol)
   Genes: WP_070072308.1 or WP_070072768.1

29. Cytidylate kinase (CMP), EC 2.7.4.25
   ATP + CMP <-> ADP + CDP  (cytosol)
   Genes: WP_070072768.1

30. Nucleoside-diphosphate kinase (ATP:CDP), EC 2.7.4.6
   ATP + CDP <-> ADP + CTP  (cytosol)
   Genes: WP_070072454.1

31. Nucleoside-triphosphatase (CTP), EC 3.6.1.5
   CTP + H2O -> CDP + H+ + Phosphate  (cytosol)
   Genes: WP_052064082.1

32. Ribonucleoside-diphosphate reductase (CDP), EC 1.17.4.1
   CDP + Reduced thioredoxin -> DCDP + H2O + Oxidized thioredoxin  (cytosol)
   Genes: WP_070071744.1 or WP_070071831.1

33. Cytidylate kinase (dCMP), EC 2.7.4.25
   ATP + DCMP <-> ADP + DCDP  (cytosol)
   Genes: WP_070072768.1

34. Nucleoside-diphosphate kinase (ATP:dCDP), EC 2.7.4.6
   ATP + DCDP <-> ADP + DCTP  (cytosol)
   Genes: WP_070072454.1

35. DCTP deaminase, EC 3.5.4.13
   DCTP + H+ + H2O -> DUTP + Ammonium  (cytosol)
   Genes: WP_070071925.1

36. DUTP diphosphatase, EC 3.6.1.23
   DUTP + H2O -> DUMP + H+ + Diphosphate  (cytosol)
   Genes: WP_070073742.1

37. 5'-nucleotidase (dUMP), EC 3.1.3.89
   DUMP + H2O -> Deoxyuridine + Phosphate  (cytosol)
   Genes: WP_070072363.1 or WP_083250732.1

38. Deoxyuridine kinase (ATP:Deoxyuridine), EC 2.7.1.21
   ATP + Deoxyuridine -> ADP + DUMP + H+  (cytosol)

39. Thymidylate synthase, EC 2.1.1.45
   DUMP + 5,10-Methylenetetrahydrofolate -> 7,8-Dihydrofolate + DTMP  (cytosol)
   Genes: WP_070071908.1 or WP_070072731.1

40. DTMP kinase, EC 2.7.4.9
   ATP + DTMP <-> ADP + DTDP  (cytosol)
   Genes: WP_070072544.1

41. Nucleoside-diphosphate kinase (ATP:dTDP), EC 2.7.4.6
   ATP + DTDP <-> ADP + DTTP  (cytosol)
   Genes: WP_070072454.1

42. 5'-nucleotidase (dTMP), EC 3.1.3.89
   DTMP + H2O -> Phosphate + Thymidine  (cytosol)
   Genes: WP_070072363.1 or WP_083250732.1

43. Thymidine kinase (ATP:thymidine), EC 2.7.1.21
   ATP + Thymidine -> ADP + DTMP + H+  (cytosol)

44. Uridylate kinase (dUMP), EC 2.7.4.9
   ATP + DUMP <-> ADP + DUDP  (cytosol)
   Genes: WP_070072308.1

45. Nucleoside-diphosphate kinase (ATP:dUDP), EC 2.7.4.6
   ATP + DUDP <-> ADP + DUTP  (cytosol)
   Genes: WP_070072454.1

46. Nucleoside triphosphate pyrophosphorylase (dctp), EC 3.6.1.65
   DCTP + H2O -> DCMP + H+ + Diphosphate  (cytosol)
   Genes: WP_070073284.1

47. 5'-nucleotidase (dCMP), EC 3.1.3.89
   DCMP + H2O -> Deoxycytidine + Phosphate  (cytosol)
   Genes: WP_083250732.1

48. Nucleoside triphosphate pyrophosphorylase (ctp), EC 3.6.1.8
   CTP + H2O -> CMP + H+ + Diphosphate  (cytosol)
   Genes: WP_070073284.1

49. Ribonucleoside triphosphate reductase  CTP, EC 1.17.4.2
   CTP + Reduced thioredoxin -> DCTP + H2O + Oxidized thioredoxin  (cytosol)
   Genes: WP_070072958.1

50. Ribonucleoside-triphosphate reductase (CTP) (flavodoxin)
   CTP + Flavodoxin (reduced) - obsolete -> DCTP + H2O + Flavodoxin (oxidized) - obsolete  (cytosol)

51. Diguanylate cyclase
   2 GTP -> 2 Diphosphate + Cyclic diguanosine monophosphate  (cytosol)
   Genes: WP_070071750.1 or WP_070071866.1 or WP_070071883.1 or WP_070072038.1 or WP_070072082.1 or WP_070072250.1 or WP_070073444.1 or WP_070073970.1 or WP_083250528.1 or WP_083250806.1 or WP_083250887.1 or WP_083250969.1

52. GTP amine hydrolysis (spontaneous)
   GTP + H+ + H2O -> Ammonium + XTP  (cytosol)
   Genes: none (spontaneous)

53. Nucleoside triphosphate pyrophosphorylase (xtp), EC 3.6.1.66
   H2O + XTP -> H+ + Diphosphate + Xanthosine 5'-phosphate  (cytosol)
   Genes: WP_070071300.1

54. 5'-nucleotidase (XMP), EC 3.1.3.5
   H2O + Xanthosine 5'-phosphate -> Phosphate + Xanthosine  (cytosol)
   Genes: WP_083250732.1

55. Guanylate cyclase, EC 4.6.1.2
   GTP -> 3',5'-Cyclic GMP + Diphosphate  (cytosol)
   Genes: WP_083250795.1

56. 3',5'-cyclic-nucleotide phosphodiesterase, EC 3.1.4.35
   3',5'-Cyclic GMP + H2O -> GMP + H+  (cytosol)
   Genes: WP_070071667.1 or WP_083250599.1

57. Linear diguanylate phosphodiesterase
   H2O + 5-Phosphoguanylyl(3->5)guanosine -> 2 GMP + H+  (cytosol)

58. Nucleoside-diphosphate kinase (ATP:GDP), EC 2.7.4.6
   ATP + GDP <-> ADP + GTP  (cytosol)
   Genes: WP_070072454.1

59. Nucleoside-diphosphate kinase (ATP:UDP), EC 2.7.4.6
   ATP + UDP <-> ADP + UTP  (cytosol)
   Genes: WP_070072454.1

60. Ribonucleoside triphosphate reductase  UTP, EC 1.17.4.2
   Reduced thioredoxin + UTP -> DUTP + H2O + Oxidized thioredoxin  (cytosol)
   Genes: WP_070072958.1

61. Nicotinate-nucleotide adenylyltransferase, EC 2.7.7.18
   ATP + H+ + Nicotinate D-ribonucleotide <-> Deamino-NAD+ + Diphosphate  (cytosol)
   Genes: WP_070074111.1

62. 5'-nucleotidase (dIMP)
   DIMP + H2O -> Deoxyinosine + Phosphate  (cytosol)
   Genes: WP_083250732.1

63. 5'-nucleotidase (CMP), EC 3.1.3.91
   CMP + H2O -> Cytidine + Phosphate  (cytosol)
   Genes: WP_083250732.1

64. 5'-nucleotidase (AMP), EC 3.1.3.5
   AMP + H2O -> Adenosine + Phosphate  (cytosol)
   Genes: WP_083250732.1

65. Adenosine deaminase, EC 3.5.4.4
   Adenosine + H+ + H2O -> Inosine + Ammonium  (cytosol)
   Genes: WP_070071711.1

66. Adenosine kinase, EC 2.7.1.74
   Adenosine + ATP -> ADP + AMP + H+  (cytosol)
   Genes: WP_070071995.1

67. Nucleoside-triphosphatase (GTP), EC 3.6.5.6
   GTP + H2O -> GDP + H+ + Phosphate  (cytosol)
   Genes: WP_052064082.1

68. Nucleoside triphosphate pyrophosphorylase (gtp), EC 3.6.1.8
   GTP + H2O -> GMP + H+ + Diphosphate  (cytosol)
   Genes: WP_083250884.1

69. Ribonucleoside-diphosphate reductase (ADP), EC 1.17.4.1
   ADP + Reduced thioredoxin -> DADP + H2O + Oxidized thioredoxin  (cytosol)
   Genes: WP_070071744.1 or WP_070071831.1

70. Deoxyadenylate kinase, EC 2.7.4.3
   ATP + DAMP <-> ADP + DADP  (cytosol)
   Genes: WP_070071736.1 or WP_070071995.1

71. Nucleoside-diphosphate kinase (ATP:dADP), EC 2.7.4.6
   ATP + DADP <-> ADP + DATP  (cytosol)
   Genes: WP_070072454.1

72. Nucleoside triphosphate pyrophosphorylase (datp), EC 3.6.1.19
   DATP + H2O -> DAMP + H+ + Diphosphate  (cytosol)
   Genes: WP_070074153.1

73. 5'-nucleotidase (dAMP), EC 3.1.3.89
   DAMP + H2O -> Deoxyadenosine + Phosphate  (cytosol)
   Genes: WP_083250732.1

74. Deoxyadenosine deaminase, EC 3.5.4.4
   Deoxyadenosine + H+ + H2O -> Deoxyinosine + Ammonium  (cytosol)
   Genes: WP_070071711.1

75. Ribonucleoside-diphosphate reductase (GDP), EC 1.17.4.1
   GDP + Reduced thioredoxin -> DGDP + H2O + Oxidized thioredoxin  (cytosol)
   Genes: WP_070071744.1 or WP_070071831.1

76. Deoxyguanylate kinase (dGMP:ATP), EC 2.7.4.8
   ATP + DGMP <-> ADP + DGDP  (cytosol)
   Genes: WP_070073763.1

77. Nucleoside-diphosphate kinase (ATP:dGDP), EC 2.7.4.6
   ATP + DGDP <-> ADP + DGTP  (cytosol)
   Genes: WP_070072454.1

78. Nucleoside triphosphate pyrophosphorylase (dgtp), EC 3.6.1.19
   DGTP + H2O -> DGMP + H+ + Diphosphate  (cytosol)
   Genes: WP_083250884.1

79. 5'-nucleotidase (dGMP), EC 3.1.3.89
   DGMP + H2O -> Deoxyguanosine + Phosphate  (cytosol)
   Genes: WP_083250732.1

80. Nucleoside triphosphate tripolyhydrolase, EC 3.1.5.1
   DGTP + H2O -> Deoxyguanosine + Inorganic triphosphate  (cytosol)
   Genes: WP_070073691.1

81. Ribonucleoside-diphosphate reductase (UDP), EC 1.17.4.1
   Reduced thioredoxin + UDP -> DUDP + H2O + Oxidized thioredoxin  (cytosol)
   Genes: WP_070071744.1 or WP_070071831.1

82. Ribonucleoside triphosphate reductase  ATP, EC 1.17.4.2
   ATP + Reduced thioredoxin -> DATP + H2O + Oxidized thioredoxin  (cytosol)
   Genes: WP_070072958.1

83. Ribonucleoside triphosphate reductase  GTP, EC 1.17.4.2
   GTP + Reduced thioredoxin -> DGTP + H2O + Oxidized thioredoxin  (cytosol)
   Genes: WP_070072958.1